RNA processing > RNA modification > tRNA-derived fragment biogenesis > T2-type RNase (RNS)
Lolium perenne, MapMan bin assignment (PLAZA 5.0)

Identifier: 16.5.11.1
Parent bin: RNA processing > RNA modification > tRNA-derived fragment biogenesis

Genes assigned to this bin (5):
- V3.Lp_chr2_0G4314
- V3.Lp_chr2_0G4308
- V3.Lp_chr7_0.1G5482
- V3.Lp_chr3_0G21730
- V3.Lp_chr3_0G21720
